Organism: Algoriphagus formosus. Proteins placed by automatic annotation (unreviewed entries).

Member: 3-deoxy-8-phosphooctulonate synthase (EC 2.5.1.55). Genes: kdsA (E1898_17815, A0A4R5URW7)
  D-arabinose 5-phosphate + phosphoenolpyruvate + H2O = 3-deoxy-alpha-D-manno-2-octulosonate-8-phosphate + phosphate [RHEA:14053]

Pathway: lipopolysaccharide biosynthesis (bacterial outer membrane biogenesis) in Algoriphagus formosus.
